Organism: Capsella rubella
Source: PlantRegMap
Method: promoter scan with the factor's binding motif, no further support

Genes with the motif in their promoter (613):
Carubv10000029m.g, Carubv10000036m.g, Carubv10000094m.g, Carubv10000105m.g, Carubv10000128m.g, Carubv10000134m.g, Carubv10000172m.g, Carubv10000199m.g, Carubv10000302m.g, Carubv10000321m.g, Carubv10000395m.g, Carubv10000407m.g, Carubv10000483m.g, Carubv10000633m.g, Carubv10000696m.g, Carubv10000817m.g, Carubv10000841m.g, Carubv10000887m.g, Carubv10001005m.g, Carubv10001122m.g, Carubv10001227m.g, Carubv10001237m.g, Carubv10001260m.g, Carubv10001296m.g, Carubv10001385m.g,
Carubv10001433m.g, Carubv10001546m.g, Carubv10001566m.g, Carubv10001724m.g, Carubv10001725m.g, Carubv10001861m.g, Carubv10001911m.g, Carubv10001940m.g, Carubv10001958m.g, Carubv10002001m.g, Carubv10002002m.g, Carubv10002123m.g, Carubv10002154m.g, Carubv10002191m.g, Carubv10002243m.g, Carubv10002291m.g, Carubv10002431m.g, Carubv10002473m.g, Carubv10002501m.g, Carubv10002502m.g, Carubv10002510m.g, Carubv10002513m.g, Carubv10002535m.g, Carubv10002566m.g, Carubv10002618m.g,
Carubv10002625m.g, Carubv10002640m.g, Carubv10002685m.g, Carubv10002707m.g, Carubv10002709m.g, Carubv10002764m.g, Carubv10002786m.g, Carubv10002852m.g, Carubv10002883m.g, Carubv10002895m.g, Carubv10002924m.g, Carubv10002943m.g, Carubv10002976m.g, Carubv10002978m.g, Carubv10002984m.g, Carubv10003080m.g, Carubv10003085m.g, Carubv10003142m.g, Carubv10003159m.g, Carubv10003208m.g, Carubv10003255m.g, Carubv10003269m.g, Carubv10003270m.g, Carubv10003291m.g, Carubv10003601m.g,
Carubv10003656m.g, Carubv10003728m.g, Carubv10003781m.g, Carubv10003823m.g, Carubv10003836m.g, Carubv10003846m.g, Carubv10003867m.g, Carubv10003881m.g, Carubv10003893m.g, Carubv10004151m.g, Carubv10004265m.g, Carubv10004290m.g, Carubv10004313m.g, Carubv10004324m.g, Carubv10004333m.g, Carubv10004374m.g, Carubv10004406m.g, Carubv10004478m.g, Carubv10004639m.g, Carubv10005047m.g, Carubv10005109m.g, Carubv10005119m.g, Carubv10005141m.g, Carubv10005188m.g, Carubv10005356m.g,
Carubv10005477m.g, Carubv10005533m.g, Carubv10005624m.g, Carubv10005875m.g, Carubv10005998m.g, Carubv10006086m.g, Carubv10006126m.g, Carubv10006168m.g, Carubv10006211m.g, Carubv10006296m.g, Carubv10006317m.g, Carubv10006365m.g, Carubv10006380m.g, Carubv10006398m.g, Carubv10006444m.g, Carubv10006566m.g, Carubv10006628m.g, Carubv10006669m.g, Carubv10006701m.g, Carubv10006730m.g, Carubv10006733m.g, Carubv10006738m.g, Carubv10006743m.g, Carubv10006875m.g, Carubv10006906m.g,
Carubv10007000m.g, Carubv10007002m.g, Carubv10007020m.g, Carubv10007056m.g, Carubv10007275m.g, Carubv10007276m.g, Carubv10007390m.g, Carubv10007391m.g, Carubv10007413m.g, Carubv10007418m.g, Carubv10007447m.g, Carubv10007513m.g, Carubv10007514m.g, Carubv10007533m.g, Carubv10007595m.g, Carubv10007596m.g, Carubv10007619m.g, Carubv10007674m.g, Carubv10007718m.g, Carubv10007746m.g, Carubv10007763m.g, Carubv10007814m.g, Carubv10007827m.g, Carubv10007935m.g, Carubv10007966m.g,
Carubv10008000m.g, Carubv10008027m.g, Carubv10008034m.g, Carubv10008063m.g, Carubv10008116m.g, Carubv10008126m.g, Carubv10008198m.g, Carubv10008209m.g, Carubv10008327m.g, Carubv10008398m.g, Carubv10008428m.g, Carubv10008521m.g, Carubv10008832m.g, Carubv10008879m.g, Carubv10008904m.g, Carubv10008908m.g, Carubv10008969m.g, Carubv10009017m.g, Carubv10009123m.g, Carubv10009138m.g, Carubv10009175m.g, Carubv10009190m.g, Carubv10009374m.g, Carubv10009430m.g, Carubv10009557m.g,
Carubv10009704m.g, Carubv10009769m.g, Carubv10009865m.g, Carubv10009896m.g, Carubv10010097m.g, Carubv10010306m.g, Carubv10010339m.g, Carubv10010494m.g, Carubv10010520m.g, Carubv10010521m.g, Carubv10010672m.g, Carubv10010708m.g, Carubv10010724m.g, Carubv10010793m.g, Carubv10010811m.g, Carubv10010854m.g, Carubv10010890m.g, Carubv10010946m.g, Carubv10010952m.g, Carubv10010955m.g, Carubv10011047m.g, Carubv10011095m.g, Carubv10011097m.g, Carubv10011108m.g, Carubv10011123m.g,
Carubv10011166m.g, Carubv10011193m.g, Carubv10011244m.g, Carubv10011255m.g, Carubv10011257m.g, Carubv10011281m.g, Carubv10011328m.g, Carubv10011381m.g, Carubv10011389m.g, Carubv10011491m.g, Carubv10011569m.g, Carubv10011600m.g, Carubv10011708m.g, Carubv10011731m.g, Carubv10011795m.g, Carubv10011825m.g, Carubv10011844m.g, Carubv10011850m.g, Carubv10011866m.g, Carubv10011876m.g, Carubv10011892m.g, Carubv10011909m.g, Carubv10011928m.g, Carubv10011996m.g, Carubv10011997m.g,
Carubv10012005m.g, Carubv10012019m.g, Carubv10012028m.g, Carubv10012044m.g, Carubv10012308m.g, Carubv10012340m.g, Carubv10012388m.g, Carubv10012413m.g, Carubv10012589m.g, Carubv10012615m.g, Carubv10012661m.g, Carubv10012687m.g, Carubv10013024m.g, Carubv10013057m.g, Carubv10013133m.g, Carubv10013136m.g, Carubv10013238m.g, Carubv10013285m.g, Carubv10013575m.g, Carubv10013630m.g, Carubv10013680m.g, Carubv10013770m.g, Carubv10013822m.g, Carubv10013824m.g, Carubv10013826m.g,
Carubv10013949m.g, Carubv10014014m.g, Carubv10014123m.g, Carubv10014131m.g, Carubv10014241m.g, Carubv10014252m.g, Carubv10014520m.g, Carubv10014541m.g, Carubv10014587m.g, Carubv10014632m.g, Carubv10014707m.g, Carubv10014799m.g, Carubv10014881m.g, Carubv10014892m.g, Carubv10015071m.g, Carubv10015081m.g, Carubv10015086m.g, Carubv10015089m.g, Carubv10015090m.g, Carubv10015131m.g, Carubv10015140m.g, Carubv10015166m.g, Carubv10015171m.g, Carubv10015235m.g, Carubv10015265m.g,
Carubv10015278m.g, Carubv10015320m.g, Carubv10015333m.g, Carubv10015347m.g, Carubv10015354m.g, Carubv10015364m.g, Carubv10015430m.g, Carubv10015447m.g, Carubv10015475m.g, Carubv10015482m.g, Carubv10015549m.g, Carubv10015585m.g, Carubv10015605m.g, Carubv10015757m.g, Carubv10015796m.g, Carubv10015998m.g, Carubv10016095m.g, Carubv10016103m.g, Carubv10016137m.g, Carubv10016139m.g, Carubv10016151m.g, Carubv10016202m.g, Carubv10016231m.g, Carubv10016265m.g, Carubv10016276m.g,
Carubv10016278m.g, Carubv10016281m.g, Carubv10016290m.g, Carubv10016313m.g, Carubv10016380m.g, Carubv10016428m.g, Carubv10016439m.g, Carubv10016471m.g, Carubv10016511m.g, Carubv10016548m.g, Carubv10016764m.g, Carubv10016786m.g, Carubv10016809m.g, Carubv10016848m.g, Carubv10016850m.g, Carubv10016854m.g, Carubv10016909m.g, Carubv10016928m.g, Carubv10016945m.g, Carubv10016995m.g, Carubv10017023m.g, Carubv10017163m.g, Carubv10017183m.g, Carubv10017355m.g, Carubv10017602m.g,
Carubv10017633m.g, Carubv10017684m.g, Carubv10017775m.g, Carubv10017782m.g, Carubv10017806m.g, Carubv10017807m.g, Carubv10017851m.g, Carubv10017854m.g, Carubv10018085m.g, Carubv10018094m.g, Carubv10018098m.g, Carubv10018142m.g, Carubv10018156m.g, Carubv10018209m.g, Carubv10018255m.g, Carubv10018399m.g, Carubv10018406m.g, Carubv10018409m.g, Carubv10018421m.g, Carubv10018445m.g, Carubv10018509m.g, Carubv10018513m.g, Carubv10018551m.g, Carubv10018555m.g, Carubv10018573m.g,
Carubv10018606m.g, Carubv10018674m.g, Carubv10018683m.g, Carubv10018686m.g, Carubv10018707m.g, Carubv10018731m.g, Carubv10018792m.g, Carubv10018808m.g, Carubv10018825m.g, Carubv10018857m.g, Carubv10018859m.g, Carubv10018861m.g, Carubv10018864m.g, Carubv10018901m.g, Carubv10018911m.g, Carubv10018913m.g, Carubv10018920m.g, Carubv10018937m.g, Carubv10018943m.g, Carubv10018959m.g, Carubv10018988m.g, Carubv10019000m.g, Carubv10019010m.g, Carubv10019035m.g, Carubv10019068m.g,
Carubv10019132m.g, Carubv10019151m.g, Carubv10019160m.g, Carubv10019205m.g, Carubv10019233m.g, Carubv10019285m.g, Carubv10019307m.g, Carubv10019340m.g, Carubv10019403m.g, Carubv10019425m.g, Carubv10019441m.g, Carubv10019443m.g, Carubv10019451m.g, Carubv10019456m.g, Carubv10019500m.g, Carubv10019527m.g, Carubv10019551m.g, Carubv10019555m.g, Carubv10019579m.g, Carubv10019593m.g, Carubv10019595m.g, Carubv10019613m.g, Carubv10019667m.g, Carubv10019952m.g, Carubv10019965m.g,
Carubv10019977m.g, Carubv10020054m.g, Carubv10020206m.g, Carubv10020210m.g, Carubv10020213m.g, Carubv10020231m.g, Carubv10020241m.g, Carubv10020263m.g, Carubv10020378m.g, Carubv10020520m.g, Carubv10020560m.g, Carubv10020722m.g, Carubv10020831m.g, Carubv10020863m.g, Carubv10020906m.g, Carubv10020916m.g, Carubv10020976m.g, Carubv10020986m.g, Carubv10021024m.g, Carubv10021098m.g, Carubv10021126m.g, Carubv10021137m.g, Carubv10021156m.g, Carubv10021179m.g, Carubv10021196m.g,
Carubv10021242m.g, Carubv10021298m.g, Carubv10021355m.g, Carubv10021535m.g, Carubv10021544m.g, Carubv10021547m.g, Carubv10021589m.g, Carubv10021602m.g, Carubv10021645m.g, Carubv10021677m.g, Carubv10021681m.g, Carubv10021695m.g, Carubv10021726m.g, Carubv10021738m.g, Carubv10021749m.g, Carubv10021790m.g, Carubv10021825m.g, Carubv10021856m.g, Carubv10021914m.g, Carubv10021944m.g, Carubv10021992m.g, Carubv10022010m.g, Carubv10022042m.g, Carubv10022071m.g, Carubv10022117m.g,
Carubv10022155m.g, Carubv10022157m.g, Carubv10022176m.g, Carubv10022255m.g, Carubv10022270m.g, Carubv10022282m.g, Carubv10022293m.g, Carubv10022323m.g, Carubv10022327m.g, Carubv10022366m.g, Carubv10022371m.g, Carubv10022436m.g, Carubv10022441m.g, Carubv10022462m.g, Carubv10022465m.g, Carubv10022480m.g, Carubv10022520m.g, Carubv10022666m.g, Carubv10022709m.g, Carubv10022815m.g, Carubv10022828m.g, Carubv10022838m.g, Carubv10022846m.g, Carubv10022973m.g, Carubv10023055m.g,
Carubv10023153m.g, Carubv10023223m.g, Carubv10023305m.g, Carubv10023410m.g, Carubv10023498m.g, Carubv10023525m.g, Carubv10023536m.g, Carubv10023587m.g, Carubv10023599m.g, Carubv10023640m.g, Carubv10023871m.g, Carubv10024026m.g, Carubv10024091m.g, Carubv10024194m.g, Carubv10024333m.g, Carubv10024419m.g, Carubv10024454m.g, Carubv10024514m.g, Carubv10024529m.g, Carubv10024531m.g, Carubv10024543m.g, Carubv10024550m.g, Carubv10024561m.g, Carubv10024581m.g, Carubv10024634m.g,
Carubv10024641m.g, Carubv10024712m.g, Carubv10024740m.g, Carubv10024777m.g, Carubv10024816m.g, Carubv10024824m.g, Carubv10024837m.g, Carubv10024856m.g, Carubv10024916m.g, Carubv10024918m.g, Carubv10024960m.g, Carubv10024976m.g, Carubv10025030m.g, Carubv10025062m.g, Carubv10025065m.g, Carubv10025070m.g, Carubv10025074m.g, Carubv10025097m.g, Carubv10025103m.g, Carubv10025126m.g, Carubv10025156m.g, Carubv10025164m.g, Carubv10025228m.g, Carubv10025270m.g, Carubv10025314m.g,
Carubv10025322m.g, Carubv10025389m.g, Carubv10025392m.g, Carubv10025404m.g, Carubv10025409m.g, Carubv10025410m.g, Carubv10025419m.g, Carubv10025421m.g, Carubv10025440m.g, Carubv10025453m.g, Carubv10025455m.g, Carubv10025492m.g, Carubv10025523m.g, Carubv10025572m.g, Carubv10025585m.g, Carubv10025629m.g, Carubv10025661m.g, Carubv10025666m.g, Carubv10025683m.g, Carubv10025686m.g, Carubv10025771m.g, Carubv10025787m.g, Carubv10025796m.g, Carubv10025803m.g, Carubv10025820m.g,
Carubv10025840m.g, Carubv10025882m.g, Carubv10025914m.g, Carubv10026030m.g, Carubv10026169m.g, Carubv10026182m.g, Carubv10026237m.g, Carubv10026351m.g, Carubv10026359m.g, Carubv10026424m.g, Carubv10026445m.g, Carubv10026486m.g, Carubv10026681m.g, Carubv10026735m.g, Carubv10026807m.g, Carubv10026878m.g, Carubv10026913m.g, Carubv10026927m.g, Carubv10026976m.g, Carubv10027455m.g, Carubv10027457m.g, Carubv10027517m.g, Carubv10027530m.g, Carubv10027539m.g, Carubv10027596m.g,
Carubv10027605m.g, Carubv10027612m.g, Carubv10027630m.g, Carubv10027634m.g, Carubv10027642m.g, Carubv10027673m.g, Carubv10027695m.g, Carubv10027718m.g, Carubv10027740m.g, Carubv10027770m.g, Carubv10027789m.g, Carubv10027911m.g, Carubv10027918m.g, Carubv10027922m.g, Carubv10027931m.g, Carubv10027933m.g, Carubv10027956m.g, Carubv10028010m.g, Carubv10028035m.g, Carubv10028076m.g, Carubv10028091m.g, Carubv10028117m.g, Carubv10028159m.g, Carubv10028175m.g, Carubv10028192m.g,
Carubv10028299m.g, Carubv10028335m.g, Carubv10028346m.g, Carubv10028361m.g, Carubv10028392m.g, Carubv10028398m.g, Carubv10028426m.g, Carubv10028477m.g, Carubv10028504m.g, Carubv10028542m.g, Carubv10028572m.g, Carubv10028578m.g, Carubv10028671m.g

Regulon: Carubv10011108m.g targets
